Novobiocin biosynthesis - Staphylococcus muscae
KEGG pathway smus00401
Organism: Staphylococcus muscae (Prokaryotes > Bacteria > Bacilli > Staphylococcus)
Genes are placed on KEGG's reference pathway by orthology. The organism may not use every step.
Only part of this genome's gene assignments is listed here.
Class: Metabolism > Biosynthesis of other secondary metabolites

## Reactions
- L-Tyrosine <=> 3-(4-Hydroxyphenyl)pyruvate. L-Tyrosine + 2-Oxoglutarate <=> 3-(4-Hydroxyphenyl)pyruvate + L-Glutamate (R00734, EC 2.6.1.9). Catalysed by histidinol-phosphate aminotransferase: C7J88_06690, hisC (C7J88_09065).
- Prephenate => 3-(4-Hydroxyphenyl)pyruvate. Prephenate + NAD+ <=> 3-(4-Hydroxyphenyl)pyruvate + CO2 + NADH + H+ (R01728, EC 1.3.1.12). Catalysed by prephenate dehydrogenase: C7J88_02975.
